UDP-alpha-D-xylose biosynthesis in Dermacoccus nishinomiyaensis

Class: Nucleotide-sugar biosynthesis. Proteins placed by automatic annotation (unreviewed entries).

Other members. Genes: HX89_07990 (A0A075JG71)
